One subsystem of EMBL GEMs Hyphomicrobium nitrativorans NL23, a genome-scale metabolic model of Hyphomicrobium nitrativorans NL23: 5 reactions and 9 genes.
The model file names no subsystems; reactions are grouped by the subsystem or pathway that their identifiers have in BiGG, VMH, KEGG or MetaCyc, so a group may be only a fragment of its pathway.

- CO2 + H2O <-> Carbonic acid in the cytosol. Carboxylic acid dissociation, encoded by WP_023785786.1 or WP_023787068.1.
- 2 H+ + Nitrate + 2 Reduced ferredoxin -> H2O + Nitrite + 2 Oxidized ferredoxin in the cytosol. Ferredoxin-nitrate reductase (EC 1.7.7.2), encoded by WP_023785708.1.
- 8 H+ + Nitrite + 6 Reduced ferredoxin -> 2 H2O + Ammonium + 6 Oxidized ferredoxin in the cytosol. Ferredoxin-Nitrite Reductase (EC 1.7.7.1), encoded by WP_041316934.1.
- Ubiquinol-8 [cytosol] + Nitrate [periplasm] -> Ubiquinone-8 [cytosol] + H2O [periplasm] + Nitrite [periplasm]. Nitrate reductase (Ubiquinol-8), encoded by (WP_023788093.1 and WP_023788094.1 and WP_023788095.1) or (WP_023785930.1 and WP_023785931.1 and WP_023788093.1 and WP_023788094.1 and WP_023788095.1).
- Menaquinol 8 [cytosol] + Nitrate [periplasm] -> Menaquinone 8 [cytosol] + H2O [periplasm] + Nitrite [periplasm]. Nitrate reductase (Menaquinol-8) (periplasm) (EC 1.7.99.4), encoded by WP_023788093.1 and WP_023788094.1 and WP_023788095.1.

Subsystem: Nitrogen metabolism